Phytohormone action > auxin > perception and signal transduction > signal mediator (ARF7/ARF19)
Zostera marina, MapMan bin assignment (PLAZA 5.0)

Identifier: 11.2.2.4
Parent bin: Phytohormone action > auxin > perception and signal transduction

Genes assigned to this bin (2):
- Zosma03g07000
- Zosma04g18740
